PRL signalling
Organism: Danio rerio
Source: CellChatDB

Ligand -> receptor pairs (+ joins subunits):
prl -> prlra (secreted signaling; KEGG: mmu04060; PMID 23192981)
prl -> prlrb (secreted signaling; KEGG: mmu04060; PMID 23192981)

Ligand-side genes: prl
Receptor genes: prlra; prlrb